Organism: Limosilactobacillus rudii. Proteins placed by automatic annotation (unreviewed entries).

Sub-pathway: 1,4-dihydroxy-2-naphthoate from chorismate
Step 2 of 7: 2-succinyl-5-enolpyruvyl-6-hydroxy-3-cyclohexene-1-carboxylic-acid synthase (EC 2.2.1.9). Genes: menD (H5S09_06780, A0A7W3ULA6)
  isochorismate + 2-oxoglutarate + H(+) = 5-enolpyruvoyl-6-hydroxy-2-succinyl-cyclohex-3-ene-1-carboxylate + CO2 [RHEA:25593]
Step 3 of 7: 2-succinyl-6-hydroxy-2,4-cyclohexadiene-1-carboxylate synthase (EC 4.2.99.20). Genes: menH (H5S09_06775, A0A7W3ULB9)
  5-enolpyruvoyl-6-hydroxy-2-succinyl-cyclohex-3-ene-1-carboxylate = (1R,6R)-6-hydroxy-2-succinyl-cyclohexa-2,4-diene-1-carboxylate + pyruvate [RHEA:25597]
Step 4 of 7: o-succinylbenzoate synthase (EC 4.2.1.113). Genes: menC (H5S09_00915, A0A7W3UJ99)
  (1R,6R)-6-hydroxy-2-succinyl-cyclohexa-2,4-diene-1-carboxylate = 2-succinylbenzoate + H2O [RHEA:10196]
Step 5 of 7: o-succinylbenzoate--CoA ligase (EC 6.2.1.26). Genes: menE (H5S09_03320, A0A7W3UK02)
  2-succinylbenzoate + ATP + CoA = 2-succinylbenzoyl-CoA + AMP + diphosphate [RHEA:17009]
Step 6 of 7: 1,4-dihydroxy-2-naphthoyl-CoA synthase (EC 4.1.3.36). Genes: menB (H5S09_03325, A0A7W3UK49)
  2-succinylbenzoyl-CoA + H(+) = 1,4-dihydroxy-2-naphthoyl-CoA + H2O [RHEA:26562]

Pathway: 1,4-dihydroxy-2-naphthoate biosynthesis (quinol/quinone metabolism) in Limosilactobacillus rudii.
